Citrate cycle (TCA cycle) - Cohnella sp. LGH
KEGG pathway cohl00020
Organism: Cohnella sp. LGH (Prokaryotes > Bacteria > Bacilli > Cohnella)
Genes are placed on KEGG's reference pathway by orthology. The organism may not use every step.
Only part of this genome's gene assignments is listed here.
Class: Metabolism > Carbohydrate metabolism

Citrate cycle, second carbon oxidation, 2-oxoglutarate => oxaloacetate (module M00011, complete in this genome)
(1) 2-Oxoglutarate + Enzyme N6-(lipoyl)lysine => [Dihydrolipoyllysine-residue succinyltransferase] S-succinyldihydrolipoyllysine. Reaction R00621 then R03316 or R01700.
(2) [Dihydrolipoyllysine-residue succinyltransferase] S-succinyldihydrolipoyllysine <=> Succinyl-CoA + Enzyme N6-(dihydrolipoyl)lysine. Succinyl-CoA + Enzyme N6-(dihydrolipoyl)lysine <=> CoA + [Dihydrolipoyllysine-residue succinyltransferase] S-succinyldihydrolipoyllysine (R02570, EC 2.3.1.61). Catalysed by 2-oxoglutarate dehydrogenase E2 component (dihydrolipoamide succinyltransferase): odhB (J4772_04030).
(3) Enzyme N6-(dihydrolipoyl)lysine <=> Enzyme N6-(lipoyl)lysine. Enzyme N6-(dihydrolipoyl)lysine + NAD+ <=> Enzyme N6-(lipoyl)lysine + NADH + H+ (R07618, EC 1.8.1.4). Catalysed by dihydrolipoyl dehydrogenase: lpdA (J4772_10350), lpdA (J4772_12305).
(4) Succinyl-CoA <=> Succinate. ATP + Succinate + CoA <=> ADP + Orthophosphate + Succinyl-CoA (R00405, EC 6.2.1.5). Catalysed by succinyl-CoA synthetase alpha subunit: sucD (J4772_16680); succinyl-CoA synthetase beta subunit: sucC (J4772_16685).
(5) Succinate <=> Fumarate. Quinone + Succinate <=> Hydroquinone + Fumarate (R02164, EC 1.3.5.1). Catalysed by succinate dehydrogenase flavoprotein subunit: sdhA (J4772_20060); succinate dehydrogenase iron-sulfur subunit: sdhB (J4772_20055).
(6) Fumarate <=> (S)-Malate. (S)-Malate <=> Fumarate + H2O (R01082, EC 4.2.1.2). Catalysed by fumarate hydratase, class II: fumC (J4772_13975).
(7) (S)-Malate <=> Oxaloacetate. (S)-Malate + NAD+ <=> Oxaloacetate + NADH + H+ (R00342, EC 1.1.1.37). Catalysed by malate dehydrogenase: mdh (J4772_19640).

Citrate cycle, first carbon oxidation, oxaloacetate => 2-oxoglutarate (module M00010, complete in this genome)
(1) Oxaloacetate + Acetyl-CoA <=> Citrate. Citrate + CoA <=> Acetyl-CoA + H2O + Oxaloacetate (R00351, EC 2.3.3.5). Catalysed by 2-methylcitrate synthase: citZ (J4772_19650).
(2) Citrate <=> Isocitrate. Citrate <=> cis-Aconitate + H2O (R01325, EC 4.2.1.3). Catalysed by aconitate hydratase A / 2-methylisocitrate dehydratase: acnA (J4772_27335). Then: Isocitrate <=> cis-Aconitate + H2O (R01900, EC 4.2.1.3). Catalysed by aconitate hydratase A / 2-methylisocitrate dehydratase: acnA. Alternatively: Citrate <=> Isocitrate (R01324, EC 4.2.1.3). Catalysed by aconitate hydratase A / 2-methylisocitrate dehydratase: acnA.
(3) Isocitrate => 2-Oxoglutarate. Isocitrate + NADP+ <=> Oxalosuccinate + NADPH + H+ (R01899, EC 1.1.1.42). Catalysed by isocitrate dehydrogenase: icd (J4772_19645). Then: Oxalosuccinate <=> 2-Oxoglutarate + CO2 (R00268, EC 1.1.1.42). Catalysed by isocitrate dehydrogenase: icd. Alternatively: Isocitrate + NADP+ <=> 2-Oxoglutarate + CO2 + NADPH + H+ (R00267, EC 1.1.1.42). Catalysed by isocitrate dehydrogenase: icd.

Further reactions
  Pyruvate + Thiamin diphosphate => 2-(alpha-Hydroxyethyl)thiamine diphosphate. Pyruvate + Thiamin diphosphate <=> 2-(alpha-Hydroxyethyl)thiamine diphosphate + CO2 (R00014, EC 1.2.4.1). Catalysed by pyruvate dehydrogenase E1 component subunit alpha: pdhA (J4772_12290).
  2-(alpha-Hydroxyethyl)thiamine diphosphate + Enzyme N6-(lipoyl)lysine <=> [Dihydrolipoyllysine-residue acetyltransferase] S-acetyldihydrolipoyllysine + Thiamin diphosphate (R03270, EC 1.2.4.1). Catalysed by pyruvate dehydrogenase E1 component subunit alpha: pdhA.
  [Dihydrolipoyllysine-residue acetyltransferase] S-acetyldihydrolipoyllysine <=> Acetyl-CoA + Enzyme N6-(dihydrolipoyl)lysine. Acetyl-CoA + Enzyme N6-(dihydrolipoyl)lysine <=> CoA + [Dihydrolipoyllysine-residue acetyltransferase] S-acetyldihydrolipoyllysine (R02569, EC 2.3.1.12). Catalysed by pyruvate dehydrogenase E2 component (dihydrolipoyllysine-residue acetyltransferase): J4772_12300.

Modules complete in this genome
  Citrate cycle, first carbon oxidation, oxaloacetate => 2-oxoglutarate (M00010)
  Citrate cycle, second carbon oxidation, 2-oxoglutarate => oxaloacetate (M00011)
